L-methionine biosynthesis via de novo pathway in Geothermobacter ehrlichii

Class: Amino-acid biosynthesis. Proteins placed by automatic annotation (unreviewed entries).

Sub-pathway: L-homoserine from L-aspartate
Step 1 of 3: aspartate kinase (EC 2.7.2.4). Genes: EDC39_11811 (A0A5D3WGS7)
  L-aspartate + ATP = 4-phospho-L-aspartate + ADP [RHEA:23776]
Step 2 of 3: aspartate-semialdehyde dehydrogenase (EC 1.2.1.11). Genes: asd (EDC39_10421, A0A5D3WKI6)
  L-aspartate 4-semialdehyde + phosphate + NADP(+) = 4-phospho-L-aspartate + NADPH + H(+) [RHEA:24284]
Step 3 of 3: homoserine dehydrogenase (EC 1.1.1.3). Genes: EDC39_101427 (A0A5D3WM67)
  L-homoserine + NADP(+) = L-aspartate 4-semialdehyde + NADPH + H(+) [RHEA:15761]

Sub-pathway: O-acetyl-L-homoserine from L-homoserine
Step 1 of 1: homoserine O-acetyltransferase (EC 2.3.1.31). Genes: metXA (EDC39_106151, A0A5D3WJR6)
  L-homoserine + acetyl-CoA = O-acetyl-L-homoserine + CoA [RHEA:13701]
